Organism: Neolewinella litorea. Proteins placed by automatic annotation (unreviewed entries).

Sub-pathway: glutaryl-CoA from L-lysine
Step 6 of 6: dihydrolipoyllysine-residue succinyltransferase (EC 2.3.1.61). Genes: odhB (E4021_14645, A0A4S4NAX6)
  N(6)-[(R)-dihydrolipoyl]-L-lysyl-[protein] + succinyl-CoA = N(6)-[(R)-S(8)-succinyldihydrolipoyl]-L-lysyl-[protein] + CoA [RHEA:15213]

Pathway: L-lysine degradation via saccharopine pathway (amino-acid degradation) in Neolewinella litorea.
